Ubiquinone and other terpenoid-quinone biosynthesis in Clostridium fungisolvens
Subsystem of Clostridium_fungisolvens_TW1 (FreilichLab/Supplementary_methanogenesis), a genome-scale metabolic model of Clostridium fungisolvens. It holds 7 reactions and 7 genes.
The model file names no subsystems; reactions are grouped by the subsystem or pathway that their identifiers have in BiGG, VMH, KEGG or MetaCyc, so a group may be only a fragment of its pathway.

- 2-Oxoglutarate + L-Tyrosine ⇌ L-Glutamate + p-hydroxyphenylpyruvate in the cytosol_0. L-Tyrosine:2-oxoglutarate aminotransferase (EC 2.6.1.1, 2.6.1.5, 2.6.1.57), encoded by fig_6666666_901739_peg_1141 or fig_6666666_901739_peg_4642 or fig_6666666_901739_peg_2981 or fig_6666666_901739_peg_1987 or fig_6666666_901739_peg_3868 or fig_6666666_901739_peg_2093 or fig_6666666_901739_peg_58.
- 2-Octaprenyl-6-hydroxyphenol + S-Adenosyl-L-methionine → H+ + S-Adenosyl-homocysteine + 2-Octaprenyl-6-methoxyphenol in the cytosol_0. S adenosyl L methionine 3 all trans octaprenylbenzene 1 2 diol 2 O methyltransferase (EC 2.1.1.222), no gene assigned.
- SHCHC → Succinylbenzoate + H2O in the cytosol_0. 1R 6R 6 hydroxy 2 succinylcyclohexa 2 4 diene 1 carboxylate hydrolyase 2 succinylbenzoate forming (EC 4.2.1.113), no gene assigned.
- Succinylbenzoate + H+ + ATP + CoA → AMP + Succinylbenzoyl-CoA + PPi in the cytosol_0. O-Succinylbenzoate:CoA ligase (AMP-forming) (EC 6.2.1.26), no gene assigned.
- Farnesylfarnesylgeraniol + 4-Hydroxybenzoate → PPi + 3-Octaprenyl-4-hydroxybenzoate in the cytosol_0. all trans octaprenyl diphosphate 4 hydroxybenzoate 3 octaprenyltransferase (EC 2.5.1.-, 2.5.1.39), no gene assigned.
- H+ + 3-Octaprenyl-4-hydroxybenzoate → CO2 + 2-Octaprenylphenol in the cytosol_0. 3 octaprenyl 4 hydroxybenzoate carboxy lyase (EC 4.1.1.-), no gene assigned.
- Chorismate → Isochorismate in the cytosol_0. Chorismate hydroxymutase (EC 5.4.4.2, 5.4.99.6), no gene assigned.

Genes: fig_6666666_901739_peg_1141, fig_6666666_901739_peg_4642, fig_6666666_901739_peg_2981, fig_6666666_901739_peg_1987, fig_6666666_901739_peg_3868, fig_6666666_901739_peg_2093, fig_6666666_901739_peg_58